A KEGG organism pathway
Organism: Rhinopithecus roxellana (golden snub-nosed monkey) (Eukaryotes > Animals > Mammals > Primates)
Projected from a reference pathway through KEGG orthologs, so not all of it need apply to this organism.

Reactions
  OPC8-CoA => trans-2-Enoyl-OPC8-CoA. OPC8-CoA + FAD <=> trans-2-Enoyl-OPC8-CoA + FADH2 (R07888, EC 1.3.3.6). Catalysed by acyl-CoA oxidase: ACOX3 (104678969), ACOX1 (104681285).
  3-Oxo-OPC8-CoA => OPC6-CoA. OPC6-CoA + Acetyl-CoA <=> CoA + 3-Oxo-OPC8-CoA (R07891, EC 2.3.1.16). Catalysed by acetyl-CoA acyltransferase 1: ACAA1 (104657451).
  OPC6-CoA => trans-2-Enoyl-OPC6-CoA. OPC6-CoA + FAD <=> trans-2-Enoyl-OPC6-CoA + FADH2 (R07892, EC 1.3.3.6). Catalysed by acyl-CoA oxidase: ACOX3, ACOX1.
  3-Oxo-OPC6-CoA => OPC4-CoA. OPC4-CoA + Acetyl-CoA <=> CoA + 3-Oxo-OPC6-CoA (R07895, EC 2.3.1.16). Catalysed by acetyl-CoA acyltransferase 1: ACAA1.
  OPC4-CoA => trans-2-Enoyl-OPC4-CoA. OPC4-CoA + FAD <=> trans-2-Enoyl-OPC4-CoA + FADH2 (R07896, EC 1.3.3.6). Catalysed by acyl-CoA oxidase: ACOX3, ACOX1.
  3-Oxo-OPC4-CoA => (+)-7-Isojasmonic acid CoA. (+)-7-Isojasmonic acid CoA + Acetyl-CoA <=> CoA + 3-Oxo-OPC4-CoA (R07899, EC 2.3.1.16). Catalysed by acetyl-CoA acyltransferase 1: ACAA1.
  (9Z,12Z,15Z)-Octadecatrienoic acid => Stearidonic acid. (9Z,12Z,15Z)-Octadecatrienoic acid + Reduced acceptor + Oxygen <=> Stearidonic acid + Acceptor + 2 H2O (R07861, EC 1.14.19.-). Catalysed by acyl-CoA 6-desaturase (Delta-6 desaturase): FADS2 (104679373).
  Phosphatidylcholine => (9Z,12Z,15Z)-Octadecatrienoic acid. Phosphatidylcholine + H2O <=> 1-Acyl-sn-glycero-3-phosphocholine + (9Z,12Z,15Z)-Octadecatrienoic acid (R07859, EC 3.1.1.4). Catalysed by secretory phospholipase A2: PLA2G3 (104660351), PLA2G2F (104665052), PLA2G2D (104665053), PLA2G2C (104665054), PLA2G1B (104666249), PLA2G12B (104669952), PLA2G5 (104679817), PLA2G2A (104679818), PLA2G2E (104679819), PLA2G12A (104682429), PLA2G10 (115895242); phospholipase B1, membrane-associated: 104668467, 115894175; cytosolic phospholipase A2: PLA2G4A (104664371), PLA2G4F (104665267), PLA2G4B (104666910), PLA2G4E (104666913), PLA2G4D (104666914), PLA2G4C (104673480), 115897634; calcium-independent phospholipase A2: PLA2G6 (104682532); HRAS-like suppressor 3: PLAAT2 (104672805), PLAAT3 (104672811).
  Phosphatidylcholine => (9Z,12Z,15Z)-Octadecatrienoic acid. Phosphatidylcholine + H2O <=> 2-Acyl-sn-glycero-3-phosphocholine + (9Z,12Z,15Z)-Octadecatrienoic acid (R07860, EC 3.1.1.32). Catalysed by HRAS-like suppressor 3: PLAAT2, PLAAT3.

Name of this pathway: alpha-Linolenic acid metabolism - Rhinopithecus roxellana (golden snub-nosed monkey)
KEGG pathway rro00592
Class: Metabolism > Lipid metabolism
